Csa10g031620 targets
Camelina sativa, PlantRegMap

Method: promoter motif matches that lie in conserved elements or pass the FunTFBS conservation filter

Targets with a functional binding site (FunTFBS) (93):
Csa01g008870, Csa01g022960, Csa01g029670, Csa01g036040, Csa02g001220, Csa02g021670, Csa03g001530, Csa03g006840, Csa03g046850, Csa04g007940, Csa04g042990, Csa04g051560, Csa04g054040, Csa04g066090, Csa05g001250, Csa05g003790, Csa05g007380, Csa05g007540, Csa05g012890, Csa05g013080, Csa05g030670, Csa05g030680, Csa05g087580, Csa06g003230, Csa06g003240,
Csa06g016990, Csa06g022720, Csa06g026110, Csa06g040130, Csa06g052700, Csa07g002330, Csa07g035860, Csa07g054830, Csa08g006340, Csa08g011250, Csa08g043220, Csa08g057000, Csa08g057190, Csa08g059300, Csa09g009000, Csa09g009480, Csa09g051100, Csa09g084070, Csa10g002570, Csa10g004150, Csa10g029290, Csa10g042560, Csa11g004670, Csa11g005570, Csa11g021080,
Csa11g022690, Csa11g044890, Csa11g065870, Csa11g094960, Csa11g094970, Csa11g099380, Csa11g099390, Csa11g103560, Csa12g004410, Csa12g029310, Csa12g030630, Csa12g037510, Csa12g077420, Csa13g007040, Csa13g019920, Csa13g021610, Csa13g021620, Csa13g021840, Csa13g052960, Csa14g005960, Csa14g006740, Csa14g006860, Csa14g013430, Csa14g063410, Csa15g002880,
Csa15g016320, Csa15g073730, Csa16g023820, Csa16g041140, Csa17g008800, Csa17g011310, Csa17g021350, Csa17g046060, Csa18g003910, Csa18g025640, Csa19g005240, Csa19g013740, Csa19g021350, Csa19g035620, Csa20g003160, Csa20g009560, Csa20g025160, Csa20g027090
